Regulon: LOC_Os06g10600 targets
Species: Oryza sativa Japonica Group
Database: PlantRegMap
Family: HD-ZIP
Method: promoter motif matches that lie in conserved elements or pass the FunTFBS conservation filter

Targets with a functional binding site (FunTFBS) (6):
LOC_Os11g04210, LOC_Os03g25960, LOC_Os11g14610, LOC_Os11g29360, LOC_Os02g17230, LOC_Os04g31170

Targets with a motif in a conserved element (49):
LOC_Os01g09305 LOC_Os01g09980 LOC_Os01g47800 LOC_Os01g58038 LOC_Os02g13570 LOC_Os02g24628 LOC_Os02g35770 LOC_Os02g47420 LOC_Os03g04650 LOC_Os03g05820 LOC_Os03g36740 LOC_Os03g37954 LOC_Os03g39200 LOC_Os03g42810 LOC_Os03g44050 LOC_Os03g54130 LOC_Os03g62430 LOC_Os04g16876 LOC_Os04g52700 LOC_Os05g08390 LOC_Os05g19590 LOC_Os05g22860 LOC_Os05g45060 LOC_Os06g12810 LOC_Os06g29780
LOC_Os06g30090 LOC_Os06g30901 LOC_Os07g04060 LOC_Os07g22120 LOC_Os08g03520 LOC_Os08g03530 LOC_Os08g06380 LOC_Os08g13110 LOC_Os08g29730 LOC_Os08g33100 LOC_Os09g38460 LOC_Os10g04090 LOC_Os10g21214 LOC_Os10g31856 LOC_Os11g16910 LOC_Os11g22970 LOC_Os11g28365 LOC_Os12g09770 LOC_Os12g10390 LOC_Os12g10400 LOC_Os12g10410 LOC_Os12g33962 LOC_Os12g37860 LOC_Os12g43770
